# Jcr4S02833.100 targets

Organism: Jatropha curcas
Source: PlantRegMap
Method: promoter scan with the factor's binding motif, no further support

Genes with the motif in their promoter (246):
Jcr4S08315.30, Jcr4S18230.10, Jcr4S00385.60, Jcr4S00888.10, Jcr4S02864.60, Jcr4S06084.40, Jcr4S00729.70, Jcr4S10134.30, Jcr4S13163.50, Jcr4U29938.10, Jcr4U33574.10, Jcr4S10859.10, Jcr4S02201.40, Jcr4U32643.10, Jcr4S05444.20, Jcr4S16994.20, Jcr4S10896.10, Jcr4S00024.150, Jcr4S03678.10, Jcr4S00229.10, Jcr4S12498.10, Jcr4S00449.20, Jcr4U29349.10, Jcr4S25193.10, Jcr4S00344.30,
Jcr4S11280.10, Jcr4S18201.10, Jcr4U35259.10, Jcr4S02115.20, Jcr4S03278.10, Jcr4S27292.10, Jcr4S02205.50, Jcr4S20168.10, Jcr4S01992.50, Jcr4S15453.10, Jcr4S11340.10, Jcr4S02811.10, Jcr4S12539.30, Jcr4S11525.10, Jcr4S00576.130, Jcr4S01655.10, Jcr4S19577.20, Jcr4S00782.40, Jcr4U30032.10, Jcr4S05622.20, Jcr4S02003.20, Jcr4S00067.130, Jcr4S10120.20, Jcr4S00830.30, Jcr4S08350.20,
Jcr4S04203.10, Jcr4S01004.50, Jcr4S16943.10, Jcr4S23870.10, Jcr4S25984.30, Jcr4S16184.10, Jcr4S19792.20, Jcr4S04211.30, Jcr4S00310.40, Jcr4U28882.10, Jcr4S01116.90, Jcr4S28170.10, Jcr4S13531.10, Jcr4U34771.10, Jcr4S02215.20, Jcr4S00466.70, Jcr4S00090.90, Jcr4U32241.10, Jcr4S24481.10, Jcr4S06852.20, Jcr4S06192.40, Jcr4S06943.60, Jcr4S00750.90, Jcr4U36088.10, Jcr4S00175.30,
Jcr4S00738.30, Jcr4S02346.10, Jcr4S22678.10, Jcr4S11748.10, Jcr4U35708.10, Jcr4S16087.10, Jcr4U31362.10, Jcr4S10157.10, Jcr4S00117.30, Jcr4S01270.90, Jcr4S09725.20, Jcr4S27882.10, Jcr4S01786.50, Jcr4U32593.10, Jcr4S03222.10, Jcr4S10519.40, Jcr4S20089.10, Jcr4S00057.190, Jcr4S11457.10, Jcr4S03741.10, Jcr4S00040.80, Jcr4S16783.10, Jcr4S00708.10, Jcr4S00039.50, Jcr4S04905.10,
Jcr4S16451.20, Jcr4S13403.40, Jcr4U37273.10, Jcr4S02373.50, Jcr4S13181.10, Jcr4S03943.10, Jcr4S16843.10, Jcr4S04344.60, Jcr4S01525.40, Jcr4S00031.80, Jcr4S16924.10, Jcr4S01915.60, Jcr4S10040.20, Jcr4S06919.10, Jcr4S02539.50, Jcr4S09373.30, Jcr4S04007.20, Jcr4S07170.30, Jcr4S15855.10, Jcr4S00105.70, Jcr4U29542.10, Jcr4U34889.10, Jcr4S01880.40, Jcr4S12587.20, Jcr4S14805.10,
Jcr4S17925.20, Jcr4S28019.10, Jcr4S00012.100, Jcr4S01289.20, Jcr4S01523.20, Jcr4S02894.20, Jcr4S09905.30, Jcr4S01997.20, Jcr4S01716.20, Jcr4S00750.10, Jcr4S27921.10, Jcr4S26930.10, Jcr4S02308.80, Jcr4S01834.40, Jcr4U35115.10, Jcr4S00574.50, Jcr4U33430.10, Jcr4S01175.50, Jcr4S21142.10, Jcr4U32295.10, Jcr4S13797.10, Jcr4S09325.10, Jcr4S02922.40, Jcr4S00472.70, Jcr4U28886.10,
Jcr4S01066.30, Jcr4S20341.10, Jcr4S00334.100, Jcr4S18677.10, Jcr4S01164.60, Jcr4S00098.190, Jcr4S28620.10, Jcr4S00260.90, Jcr4S13720.20, Jcr4S20241.10, Jcr4S04675.10, Jcr4U31980.10, Jcr4S00785.110, Jcr4U28843.10, Jcr4S00512.100, Jcr4S20831.20, Jcr4S27706.10, Jcr4S12497.10, Jcr4S02875.40, Jcr4S00321.20, Jcr4S18953.10, Jcr4S00103.130, Jcr4S00433.120, Jcr4S02153.40, Jcr4S28346.10,
Jcr4S10982.40, Jcr4S05569.10, Jcr4S06785.10, Jcr4S09397.30, Jcr4S16408.10, Jcr4S00729.60, Jcr4S26743.10, Jcr4U34346.10, Jcr4U28853.30, Jcr4S00302.60, Jcr4S11784.10, Jcr4S01556.60, Jcr4S02539.60, Jcr4S00260.80, Jcr4S02205.40, Jcr4S18136.10, Jcr4S00809.10, Jcr4S08276.30, Jcr4S00090.80, Jcr4S21542.20, Jcr4S16854.30, Jcr4S01076.60, Jcr4S19605.10, Jcr4S28073.10, Jcr4S00014.70,
Jcr4S00098.80, Jcr4S05576.20, Jcr4S06653.20, Jcr4S00609.50, Jcr4S10164.10, Jcr4S08331.50, Jcr4S00570.90, Jcr4S04259.20, Jcr4U36433.10, Jcr4S22602.10, Jcr4U29703.20, Jcr4S11702.20, Jcr4S02186.30, Jcr4S27646.10, Jcr4S00608.90, Jcr4S02159.70, Jcr4S00884.10, Jcr4S00366.10, Jcr4U33574.20, Jcr4U31829.10, Jcr4S11149.20, Jcr4U28848.10, Jcr4S27141.30, Jcr4S02847.40, Jcr4S01709.10,
Jcr4U28863.20, Jcr4S04366.10, Jcr4S13834.10, Jcr4S25602.10, Jcr4S12318.10, Jcr4S00079.100, Jcr4S00679.40, Jcr4S27938.10, Jcr4S10942.30, Jcr4S08324.30, Jcr4S04780.20, Jcr4S27173.10, Jcr4S09832.10, Jcr4S10519.50, Jcr4S01492.30, Jcr4U29721.10, Jcr4S07315.20, Jcr4U33228.10, Jcr4S02201.20, Jcr4S27012.10, Jcr4S00080.140
